Sulfur metabolism - Microbacterium sufflavum
KEGG pathway msuf00920
Organism: Microbacterium sufflavum (Prokaryotes > Bacteria > Actinomycetota > Microbacterium)
Projected from a reference pathway through KEGG orthologs, so not all of it need apply to this organism.
Only part of this genome's gene assignments is listed here.
Class: Metabolism > Energy metabolism

[Cysteine biosynthesis, serine => cysteine (module M00021, complete in this genome)]
Step 1: L-Serine => O-Acetyl-L-serine. L-Serine + Acetyl-CoA <=> O-Acetyl-L-serine + CoA (R00586, EC 2.3.1.30). Catalysed by serine O-acetyltransferase: cysE (KV394_12095).
Step 2: O-Acetyl-L-serine + Hydrogen sulfide => L-Cysteine. O-Acetyl-L-serine + Hydrogen sulfide <=> L-Cysteine + Acetate (R00897, EC 2.5.1.47). Catalysed by cysteine synthase: cysK (KV394_12100).

[Modules complete in this genome]
Cysteine biosynthesis, serine => cysteine (M00021)
